A KEGG organism pathway
Organism: Microcella humidisoli (Prokaryotes > Bacteria > Actinomycetota > Microcella)
Derived from the reference map by orthology, which does not show that the pathway is active here.

## Reaction sequence 1 (genes listed for only part of it)
Step 1: Acetyl-CoA + Oxaloacetate <=> Citrate. Citrate + CoA <=> Acetyl-CoA + H2O + Oxaloacetate (R00351, EC 2.3.3.1). Catalysed by citrate synthase: NNL39_08155, NNL39_08490.
Step 2: Citrate <=> cis-Aconitate. Citrate <=> cis-Aconitate + H2O (R01325, EC 4.2.1.3). Catalysed by aconitate hydratase: acnA (NNL39_12250).
Step 3: cis-Aconitate <=> Isocitrate. Isocitrate <=> cis-Aconitate + H2O (R01900, EC 4.2.1.3). Catalysed by aconitate hydratase: acnA.
Step 4: Isocitrate => Glyoxylate. Isocitrate <=> Succinate + Glyoxylate (R00479, EC 4.1.3.1). Catalysed by isocitrate/methylisocitrate lyase: aceA (NNL39_05620).
Step 5: Acetyl-CoA + Glyoxylate <=> (S)-Malate. (S)-Malate + CoA <=> Acetyl-CoA + H2O + Glyoxylate (R00472, EC 2.3.3.9). Catalysed by malate synthase: aceB (NNL39_05625).
Step 6: (S)-Malate <=> Oxaloacetate. Reaction R00342. No gene is listed for this step.

## Further reactions
  Propanoyl-CoA => (S)-Methylmalonyl-CoA. ATP + Propanoyl-CoA + HCO3- <=> ADP + Orthophosphate + (S)-Methylmalonyl-CoA (R01859, EC 6.4.1.3). Catalysed by acetyl-CoA/propionyl-CoA/long-chain acyl-CoA carboxylase, biotin carboxylase, biotin carboxyl carrier protein: NNL39_02755; propionyl-CoA/long-chain acyl-CoA carboxylase carboxyl transferase subunit: NNL39_02720; acyl-CoA carboxylase epsilon subunit: NNL39_02725.
  2-Phosphoglycolate => Glycolate. 2-Phosphoglycolate + H2O <=> Glycolate + Orthophosphate (R01334, EC 3.1.3.18). Catalysed by phosphoglycolate phosphatase: NNL39_05375.
  Glycolate + Oxygen <=> Glyoxylate + Hydrogen peroxide (R00475, EC 1.1.3.15). Catalysed by glycolate dehydrogenase FAD-linked subunit: NNL39_10965.
  Glycine => L-Serine. 5,10-Methylenetetrahydrofolate + Glycine + H2O <=> Tetrahydrofolate + L-Serine (R00945, EC 2.1.2.1). Catalysed by glycine hydroxymethyltransferase: NNL39_07160.
  Glycine => Ammonia. Glycine + Tetrahydrofolate + NAD+ <=> 5,10-Methylenetetrahydrofolate + Ammonia + CO2 + NADH + H+ (R01221, EC 1.4.1.27). Catalysed by glycine cleavage system P protein (glycine dehydrogenase): gcvP (NNL39_01750); dihydrolipoyl dehydrogenase: lpdA (NNL39_12345); glycine cleavage system T protein (aminomethyltransferase): gcvT (NNL39_01760); glycine cleavage system H protein: gcvH (NNL39_01755).
  2-Oxoglutarate + Glyoxylate => 2-Hydroxy-3-oxoadipate. 2-Hydroxy-3-oxoadipate + CO2 <=> 2-Oxoglutarate + Glyoxylate (R00474, EC 2.2.1.5). Catalysed by multifunctional 2-oxoglutarate metabolism enzyme: NNL39_00935.
  Glycolate => Glyoxylate. Glycolate + Acceptor <=> Glyoxylate + Reduced acceptor (R00476, EC 1.1.99.14). Catalysed by glycolate dehydrogenase FAD-linked subunit: NNL39_10965.
  L-Glutamate => L-Glutamine. ATP + L-Glutamate + Ammonia <=> ADP + Orthophosphate + L-Glutamine (R00253, EC 6.3.1.2). Catalysed by glutamine synthetase: NNL39_08345, NNL39_08660, glnA (NNL39_12380), NNL39_12390.
  D-Glycerate => 2-Phospho-D-glycerate. D-Glycerate + ATP <=> 2-Phospho-D-glycerate + ADP (R08572, EC 2.7.1.165). Catalysed by glycerate 2-kinase: NNL39_01675.
  Acetate => Acetyl-CoA. ATP + Acetate + CoA <=> AMP + Diphosphate + Acetyl-CoA (R00235, EC 6.2.1.1). Catalysed by acetyl-CoA synthetase: acs (NNL39_07235).
  N-Formylderivatives => Formate. 10-Formyltetrahydrofolate + H2O <=> Formate + Tetrahydrofolate (R00944, EC 3.5.1.10). Catalysed by formyltetrahydrofolate deformylase: purU (NNL39_07135).

Name of this pathway: Glyoxylate and dicarboxylate metabolism - Microcella humidisoli
KEGG pathway mhum00630
Class: Metabolism > Carbohydrate metabolism

## Modules complete in this genome
  Glycine cleavage system (M00621)
